Organism: Brassica oleracea
Source: MapMan bin assignment (PLAZA 5.0)

Genes assigned to this bin (3):
- BolC9t53185H
- BolC1t04224H
- BolC5t32928H

MapMan bin: DNA damage response > homologous recombination repair (HR) > repair factor (MDC1)
Identifier: 14.3.5
Parent bin: DNA damage response > homologous recombination repair (HR)
